# Styrene degradation - Salinimicrobium sp. 3283s
KEGG pathway sazs00643
Organism: Salinimicrobium sp. 3283s (Prokaryotes > Bacteria > Bacteroidota > Salinimicrobium)
Genes are placed on KEGG's reference pathway by orthology. The organism may not use every step.
Only part of this genome's gene assignments is listed here.
Class: Metabolism > Xenobiotics biodegradation and metabolism

## Reactions
- 4-Fumarylacetoacetate => Fumarate + Acetoacetate. Acetoacetate + Fumarate <=> 4-Fumarylacetoacetate + H2O (R01364, EC 3.7.1.2). Catalysed by fumarylacetoacetase: fahA (VS868_16160).
